Organism: Coraliomargarita akajimensis DSM 45221. Proteins placed by automatic annotation (unreviewed entries).

Member: 6-carboxytetrahydropterin synthase (EC 4.1.2.50). Genes: Caka_1798 (D5EK68)
  7,8-dihydroneopterin 3'-triphosphate + H2O = 6-carboxy-5,6,7,8-tetrahydropterin + triphosphate + acetaldehyde + 2 H(+) [RHEA:27966]
Member: 7-carboxy-7-deazaguanine synthase (EC 4.3.99.3). Genes: queE (Caka_1797, D5EK67)
  6-carboxy-5,6,7,8-tetrahydropterin + H(+) = 7-carboxy-7-carbaguanine + NH4(+) [RHEA:27974]
Member: 7-cyano-7-deazaguanine synthase (EC 6.3.4.20). Genes: queC (Caka_1799, D5EK69)
  7-carboxy-7-carbaguanine + NH4(+) + 2 ATP = 7-cyano-7-carbaguanine + 2 AMP + 2 diphosphate + 2 H(+) [RHEA:27982]

Pathway: 7-cyano-7-deazaguanine biosynthesis (purine metabolism) in Coraliomargarita akajimensis DSM 45221.
